Pathway: Phosphotransferase system (PTS) - Dickeya poaceiphila
KEGG pathway dic02060
Organism: Dickeya poaceiphila (Prokaryotes > Bacteria > Enterobacteria > Dickeya)
Projected from a reference pathway through KEGG orthologs, so not all of it need apply to this organism.
Class: Environmental Information Processing > Membrane transport

The phosphoenolpyruvate (PEP)-dependent phosphotransferase system (PTS) is a major mechanism used by bacteria for uptake of carbohydrates, particularly hexoses, hexitols, and disaccharides, where the source of energy is from PEP. The PTS consists of two general components, enzyme I (EI) and histidine phosphocarrier protein (HPr), and of membrane-bound sugar specific permeases (enzymes II). Each enzyme II (EII) complex consists of one or two hydrophobic integral membrane domains (domains C and D) and two hydrophilic domains (domains A and B). EII complexes may exist as distinct proteins or as a single multidomain protein. The PTS catalyzes the uptake of carbohydrates and their conversion into their respective phosphoesters during transport. There are four successive phosphoryl transfers in the PTS. Initial autophosphorylation of EI, using PEP as a substrate, is followed by transfer of the phosphoryl group from EI to HPr. EIIA catalyzes the self-phosphoryl transfer from HPr after which the phosphoryl group is transferred to histidine or cysteine residues of EIIB. The sugar is transported through the membrane-bound EIIC and is phosphorylated by the appropriate sugar-specific EIIB.

Interactions and regulation (reference wiring, genes placed by orthology):
- ptsI activates ptsH by phosphorylation.
- ptsH activates the complex of Dpoa569_003148 [crr] + ptsG, Dpoa569_002565 [nagE], Dpoa569_003148 [crr], Dpoa569_003602 [scrA], bglF/Dpoa569_003571 [bglF], the complex of Dpoa569_000695 [celB] + Dpoa569_000697 [celA] + Dpoa569_000694 [celC], Dpoa569_003840 [mtlA], the complex of Dpoa569_001830 [manZ] + Dpoa569_001831 [manY] + manX and Dpoa569_001015 [ulaA] by phosphorylation.
- The complex of Dpoa569_003148 [crr] + ptsG is linked to D-Glucose 6-phosphate (relation type not given).
- The complex of Dpoa569_001830 [manZ] + Dpoa569_001831 [manY] + manX is linked to D-Mannose 6-phosphate (relation type not given).
- Dpoa569_002565 [nagE] is linked to N-Acetyl-D-glucosamine 6-phosphate (relation type not given).
- Dpoa569_003148 [crr] is linked to Maltose 6'-phosphate/D-Glucose 6-phosphate (relation type not given).
- bglF/Dpoa569_003571 [bglF] is linked to Arbutin 6-phosphate/Salicin 6-phosphate (relation type not given).
- Dpoa569_003602 [scrA] is linked to Sucrose 6-phosphate (relation type not given).
- Dpoa569_003148 [crr] is linked to Arbutin 6-phosphate/Salicin 6-phosphate/6-Phospho-beta-D-glucosyl-(1,4)-D-glucose (relation type not given).
- Dpoa569_003148 [crr] is linked to N-Acetylmuramic acid 6-phosphate (relation type not given).
- Dpoa569_003148 [crr] is linked to alpha,alpha'-Trehalose 6-phosphate (relation type not given).
- Dpoa569_003840 [mtlA] is linked to D-Mannitol 1-phosphate (relation type not given).
- Dpoa569_001015 [ulaA] is linked to L-Ascorbate 6-phosphate (relation type not given).
- The complex of Dpoa569_000695 [celB] + Dpoa569_000697 [celA] + Dpoa569_000694 [celC] is linked to N,N'-Diacetylchitobiose 6'-phosphate/6-Phospho-beta-D-glucosyl-(1,4)-D-glucose (relation type not given).
- ptsI activates ptsH/Dpoa569_002183 [fruB] by phosphorylation.
- ptsH/Dpoa569_002183 [fruB] activates fruA by phosphorylation.
- D-Glucose is linked to the complex of Dpoa569_003148 [crr] + ptsG (relation type not given).
- D-Mannose is linked to the complex of Dpoa569_001830 [manZ] + Dpoa569_001831 [manY] + manX (relation type not given).
- fruK is linked to beta-D-Fructose 1,6-bisphosphate (relation type not given).
- N-Acetyl-D-glucosamine is linked to Dpoa569_002565 [nagE] (relation type not given).
- Maltose/D-Glucose is linked to Dpoa569_003148 [crr] (relation type not given).
- ptsP activates npr by phosphorylation.
- npr activates ptsN by phosphorylation.
- Sucrose is linked to Dpoa569_003602 [scrA] (relation type not given).
- Arbutin/Salicin is linked to bglF/Dpoa569_003571 [bglF] (relation type not given).
- Arbutin/Salicin/Cellobiose is linked to Dpoa569_003148 [crr] (relation type not given).
- Nitrogen is linked to ptsN (relation type not given).
- alpha,alpha-Trehalose is linked to Dpoa569_003148 [crr] (relation type not given).
- N-Acetylmuramate is linked to Dpoa569_003148 [crr] (relation type not given).
- Mannitol is linked to Dpoa569_003840 [mtlA] (relation type not given).
- Ascorbate is linked to Dpoa569_001015 [ulaA] (relation type not given).
- Cellobiose/Chitobiose is linked to the complex of Dpoa569_000695 [celB] + Dpoa569_000697 [celA] + Dpoa569_000694 [celC] (relation type not given).

Genes:
- ptsI (Dpoa569_003147): phosphoenolpyruvate-protein phosphotransferase PtsI [K08483; EC 2.7.3.9]
- ptsH (Dpoa569_003146): phosphocarrier protein Hpr [K02784]
- Dpoa569_003148: PTS glucose transporter subunit IIA [K02777; EC 2.7.1.-]
- ptsG (Dpoa569_001505): PTS glucose transporter subunit IIBC [K02779; EC 2.7.1.199]
- Dpoa569_002565: PTS glucose transporter subunit IIBC [K02804; EC 2.7.1.193]
- Dpoa569_003602: PTS sucrose transporter subunit IIBC [K02810; EC 2.7.1.211]
- Dpoa569_003571: PTS trehalose transporter subunit IIBC [K02757; EC 2.7.1.-]
- bglF (Dpoa569_001573): PTS beta-glucoside transporter subunit IIABC [K02757; EC 2.7.1.-]
- Dpoa569_003840: PTS mannitol transporter subunit IICBA [K02800; EC 2.7.1.197]
- Dpoa569_000694: PTS lactose/cellobiose transporter subunit IIA [K02759; EC 2.7.1.196, 2.7.1.205]
- Dpoa569_000697: PTS sugar transporter subunit IIB [K02760; EC 2.7.1.196, 2.7.1.205]
- Dpoa569_000695: PTS sugar transporter subunit IIC [K02761]
- manX (Dpoa569_001832): PTS mannose transporter subunit IIAB [K02794; EC 2.7.1.191]
- Dpoa569_001831: PTS mannose/fructose/sorbose transporter subunit IIC [K02795]
- Dpoa569_001830: PTS mannose transporter subunit IID [K02796]
- Dpoa569_001015: sugar-specific permease SgaT/UlaA [K03475]
- Dpoa569_002183: fused PTS fructose transporter subunit IIA/HPr protein [K11183; EC 2.7.1.202]
- fruA (Dpoa569_002181): PTS fructose transporter subunit IIBC [K02770; EC 2.7.1.202]
- fruK (Dpoa569_002182): 1-phosphofructokinase [K00882; EC 2.7.1.56]
- ptsP (Dpoa569_002830): phosphoenolpyruvate--protein phosphotransferase [K08484; EC 2.7.3.9]
- npr (Dpoa569_003672): PTS phosphocarrier protein NPr [K08485]
- ptsN (Dpoa569_003670): PTS IIA-like nitrogen regulatory protein PtsN [K02806; EC 2.7.1.-]
